Organism: Beta vulgaris
Source: MapMan bin assignment (PLAZA 5.0)

Methyltransferase component Nop1/fibrillarin (2):
EL10Ac3g05445 EL10Ac4g10236

Scaffold component Nop56 (1):
EL10As4g23419

Scaffold component Nop58 (2):
EL10Ac8g19379, EL10Ac4g09229

Component Snu13 (1):
EL10Ac8g18640

Auxiliary assembly component NUFIP (1):
EL10Ac4g08778

MapMan bin: Protein biosynthesis > ribosome biogenesis > rRNA biosynthesis > post-transcriptional rRNA modification > methylation > C/D small nucleolar ribonucleoprotein (snoRNP) rRNA methylation complex
Identifier: 17.1.1.2.1.5
Parent bin: Protein biosynthesis > ribosome biogenesis > rRNA biosynthesis > post-transcriptional rRNA modification > methylation
Child terms with annotated genes: Protein biosynthesis > ribosome biogenesis > rRNA biosynthesis > post-transcriptional rRNA modification > methylation > C/D small nucleolar ribonucleoprotein (snoRNP) rRNA methylation complex > methyltransferase component Nop1/fibrillarin (2); Protein biosynthesis > ribosome biogenesis > rRNA biosynthesis > post-transcriptional rRNA modification > methylation > C/D small nucleolar ribonucleoprotein (snoRNP) rRNA methylation complex > snoRNP scaffold component Nop56 (1); Protein biosynthesis > ribosome biogenesis > rRNA biosynthesis > post-transcriptional rRNA modification > methylation > C/D small nucleolar ribonucleoprotein (snoRNP) rRNA methylation complex > snoRNP scaffold component Nop58 (2); Protein biosynthesis > ribosome biogenesis > rRNA biosynthesis > post-transcriptional rRNA modification > methylation > C/D small nucleolar ribonucleoprotein (snoRNP) rRNA methylation complex > component Snu13 (1); Protein biosynthesis > ribosome biogenesis > rRNA biosynthesis > post-transcriptional rRNA modification > methylation > C/D small nucleolar ribonucleoprotein (snoRNP) rRNA methylation complex > auxiliary assembly component NUFIP (1)
